Organism: Carica papaya
Source: MapMan bin assignment (PLAZA 5.0)

U1 small nuclear ribonucleoprotein particle (14):
Cpa.g.sc110.6, Cpa.g.sc123.38, Cpa.g.sc17.116, Cpa.g.sc1890.1, Cpa.g.sc25.59, Cpa.g.sc3.325, Cpa.g.sc337.6, Cpa.g.sc337.7, Cpa.g.sc63.9, Cpa.g.sc69.19, Cpa.g.sc87.24, Cpa.g.sc9.157, Cpa.g.sc9.252, Cpa.g.sc91.57

Small nuclear ribonucleoprotein particle (20):
Cpa.g.c24967.7, Cpa.g.sc103.15, Cpa.g.c25278.1, Cpa.g.sc2660.1, Cpa.g.sc2.341, Cpa.g.sc17.91, Cpa.g.sc148.25, Cpa.g.sc47.49, Cpa.g.sc1.324, Cpa.g.sc157.53, Cpa.g.c34811.1, Cpa.g.sc173.14, Cpa.g.sc87.109, Cpa.g.sc27.62, Cpa.g.sc3.69, Cpa.g.sc13.282, Cpa.g.c36979, Cpa.g.sc44.55, Cpa.g.sc1346.3, Cpa.g.sc353.4

U4/U6 small nuclear ribonucleoprotein particle (5):
Cpa.g.sc824.3 Cpa.g.sc75.43 Cpa.g.sc1.306 Cpa.g.sc3.248 Cpa.g.sc120.6

U5 small nuclear ribonucleoprotein particle (5):
Cpa.g.sc0.127, Cpa.g.sc17.20, Cpa.g.sc34.134, Cpa.g.sc67.49, Cpa.g.sc7.82

U4/U6 U5 small nuclear ribonucleoprotein particle (6):
Cpa.g.c38821, Cpa.g.sc1.306, Cpa.g.sc109.39, Cpa.g.sc109.41, Cpa.g.sc48.144, Cpa.g.sc523.4

MapMan bin: RNA processing > pre-mRNA splicing > U2-type-intron-specific major spliceosome
Identifier: 16.2.1
Parent bin: RNA processing > pre-mRNA splicing
Child terms with annotated genes: RNA processing > pre-mRNA splicing > U2-type-intron-specific major spliceosome > U1 small nuclear ribonucleoprotein particle (snRNP) (14); RNA processing > pre-mRNA splicing > U2-type-intron-specific major spliceosome > U2 small nuclear ribonucleoprotein particle (snRNP) (20); RNA processing > pre-mRNA splicing > U2-type-intron-specific major spliceosome > U4/U6 small nuclear ribonucleoprotein particle (snRNP) (5); RNA processing > pre-mRNA splicing > U2-type-intron-specific major spliceosome > U5 small nuclear ribonucleoprotein particle (snRNP) (5); RNA processing > pre-mRNA splicing > U2-type-intron-specific major spliceosome > U4/U6 U5 small nuclear ribonucleoprotein particle (snRNP) (6)
